Organism: Zoysia japonica ssp. nagirizaki
Source: MapMan bin assignment (PLAZA 5.0)

Genes assigned to this bin (1):
- Zjn_sc00020.1.g04580.1.sm.mkhc

MapMan bin: Cytoskeleton organisation > actin and tubulin folding > Prefoldin co-chaperone complex > component PFD5
Identifier: 20.3.2.5
Parent bin: Cytoskeleton organisation > actin and tubulin folding > Prefoldin co-chaperone complex
